# Chromatin organisation > nucleosome remodeling > other chromatin remodeling activities

Organism: Hordeum vulgare
Source: MapMan bin assignment (PLAZA 5.0)

Chromatin organisation > nucleosome remodeling > other chromatin remodeling activities > Rad54-like group (2):
- Horvu_MOREX_6H01G491900
- Horvu_MOREX_1H01G241500

Chromatin organisation > nucleosome remodeling > other chromatin remodeling activities > SSO1653-like group (7):
- Horvu_MOREX_2H01G798000
- Horvu_MOREX_1H01G616600
- Horvu_MOREX_3H01G656000
- Horvu_MOREX_7H01G433200
- Horvu_MOREX_2H01G253500
- Horvu_MOREX_6H01G142800
- Horvu_MOREX_3H01G088400

Chromatin organisation > nucleosome remodeling > other chromatin remodeling activities > Rad5/16-like group (7):
Horvu_MOREX_6H01G143000 Horvu_MOREX_2H01G171400 Horvu_MOREX_2H01G313500 Horvu_MOREX_2H01G666100 Horvu_MOREX_3H01G463700 Horvu_MOREX_2H01G057100 Horvu_MOREX_7H01G388000

Chromatin organisation > nucleosome remodeling > other chromatin remodeling activities > SMARCAL1-like group (2):
- Horvu_MOREX_2H01G181600
- Horvu_MOREX_2H01G229200

Identifier: 12.4.8
Parent bin: Chromatin organisation > nucleosome remodeling
Child terms with annotated genes: Chromatin organisation > nucleosome remodeling > other chromatin remodeling activities > Rad54-like group (2); Chromatin organisation > nucleosome remodeling > other chromatin remodeling activities > SSO1653-like group (7); Chromatin organisation > nucleosome remodeling > other chromatin remodeling activities > Rad5/16-like group (7); Chromatin organisation > nucleosome remodeling > other chromatin remodeling activities > SMARCAL1-like group (2)
